S-adenosyl-L-methionine biosynthesis in Aspergillus tanneri

Class: Amino-acid biosynthesis. Proteins placed by automatic annotation (unreviewed entries).

Sub-pathway: S-adenosyl-L-methionine from L-methionine
Step 1 of 1: methionine adenosyltransferase (EC 2.5.1.6). Genes: EYZ11_009585 (A0A4S3J7J7)
  L-methionine + ATP + H2O = S-adenosyl-L-methionine + phosphate + diphosphate [RHEA:21080]

Not placed at a step:
Other members. Genes: EYZ11_007796 (A0A4S3JC28)
